A KEGG organism pathway
Organism: Streptococcus parasanguinis ATCC 15912 (Prokaryotes > Bacteria > Bacilli > Streptococcus)
Derived from the reference map by orthology, which does not show that the pathway is active here.

[Reactions]
  L-Aspartate => 4-Phospho-L-aspartate. ATP + L-Aspartate <=> ADP + 4-Phospho-L-aspartate (R00480, EC 2.7.2.4). Catalysed by aspartate kinase: HMPREF0833_11941.
  Pyruvate + L-Aspartate 4-semialdehyde => (2S,4S)-4-Hydroxy-2,3,4,5-tetrahydrodipicolinate. L-Aspartate 4-semialdehyde + Pyruvate <=> (2S,4S)-4-Hydroxy-2,3,4,5-tetrahydrodipicolinate + H2O (R10147, EC 4.3.3.7). Catalysed by 4-hydroxy-tetrahydrodipicolinate synthase: dapA (HMPREF0833_10527).
  (2S,4S)-4-Hydroxy-2,3,4,5-tetrahydrodipicolinate => 2,3,4,5-Tetrahydrodipicolinate. 2,3,4,5-Tetrahydrodipicolinate + NAD+ + H2O <=> (2S,4S)-4-Hydroxy-2,3,4,5-tetrahydrodipicolinate + NADH + H+ (R04198, EC 1.17.1.8). Catalysed by 4-hydroxy-tetrahydrodipicolinate reductase: dapB (HMPREF0833_10587).
  (2S,4S)-4-Hydroxy-2,3,4,5-tetrahydrodipicolinate => 2,3,4,5-Tetrahydrodipicolinate. 2,3,4,5-Tetrahydrodipicolinate + NADP+ + H2O <=> (2S,4S)-4-Hydroxy-2,3,4,5-tetrahydrodipicolinate + NADPH + H+ (R04199, EC 1.17.1.8). Catalysed by 4-hydroxy-tetrahydrodipicolinate reductase: dapB.

[Other genes on the map]
  asd (HMPREF0833_10528): aspartate-semialdehyde dehydrogenase [K00133; EC 1.2.1.11]

Name of this pathway: Monobactam biosynthesis - Streptococcus parasanguinis ATCC 15912
KEGG pathway scp00261
Class: Metabolism > Biosynthesis of other secondary metabolites
